(S)-reticuline biosynthesis I in Microchloropsis gaditana
Subsystem of 16bestgem Nannochloropsis gaditana, a genome-scale metabolic model of Microchloropsis gaditana. It holds 4 reactions and 12 genes.

reaction | equation | compartment | EC | gene rule | PMID
RXN66-221: 3-Hydroxy-L-tyrosine carboxy-lyase | H+ + L-dopa -> dopamine + CO2 | cytosol | - | (Naga_100463g6) or (Naga_100122g6) | -
TYROSINE-AMINOTRANSFERASE-RXN: tyrosine aminotransferase | L-tyrosine + 2-oxoglutarate <-> 3-(4-hydroxyphenyl)pyruvate + L-glutamate | cytosol | - | (Naga_100010g40) or (Naga_100017g28) or (Naga_100145g15) or (Naga_100041g30) or (Naga_100063g5) or (Naga_100144g10) or (Naga_100027g55) or (Naga_100041g30 and Naga_100010g40) or (Naga_100015g62) or (Naga_100003g167) | -
TYROSINE-DECARBOXYLASE-RXN: L-Tyrosine carboxy-lyase | L-tyrosine + H+ -> tyramine + CO2 | cytosol | - | (Naga_100463g6) or (Naga_100122g6) | -
RXN-9978 | tyramine + (6R)-L-erythro-5,6,7,8-tetrahydrobiopterin + dioxygen -> dopamine + 4a-hydroxy-L-erythro-5,6,7,8-tetrahydrobiopterin | cytosol | - | Naga_100008g120 | -

Genes: Naga_100008g120, Naga_100463g6, Naga_100122g6, Naga_100010g40, Naga_100017g28, Naga_100145g15, Naga_100041g30, Naga_100063g5, Naga_100144g10, Naga_100027g55, Naga_100015g62, Naga_100003g167